Starch and sucrose metabolism in Corynebacterium kroppenstedtii DNF00591
Subsystem of AGORA2 Corynebacterium kroppenstedtii DNF00591, a genome-scale metabolic model of Corynebacterium kroppenstedtii DNF00591, version 2.01. It holds 10 reactions and 4 genes.

- Maltose + maltotriose → D-glucose + Maltotetraose in the cytosol. Amylomaltase (maltotriose) (EC 2.4.1.25), encoded by Corynebacterium_kroppenstedtii_DNF00591__.RAST.CDS.116.
- Maltose + phosphate ⇌ beta D-Glucose 1-phosphate + D-glucose in the cytosol. Maltose phosphorylase (EC 2.4.1.8), encoded by Corynebacterium_kroppenstedtii_DNF00591__.RAST.CDS.2066 and Corynebacterium_kroppenstedtii_DNF00591__.RAST.CDS.2066.
- phosphate + Trehalose ⇌ beta D-Glucose 1-phosphate + D-glucose in the cytosol. alpha,alpha-Trehalose:orthophosphate beta-D-glucosyltransferase (EC 2.4.1.64), encoded by Corynebacterium_kroppenstedtii_DNF00591__.RAST.CDS.2066 and Corynebacterium_kroppenstedtii_DNF00591__.RAST.CDS.2066.
- Maltose + Maltotetraose → D-glucose + maltopentaose in the cytosol. Amylomaltase (maltotetraose) (EC 2.4.1.25), encoded by Corynebacterium_kroppenstedtii_DNF00591__.RAST.CDS.116.
- Maltose + maltopentaose → D-glucose + Maltohexaose in the cytosol. Amylomaltase (maltopentaose) (EC 2.4.1.25), encoded by Corynebacterium_kroppenstedtii_DNF00591__.RAST.CDS.116.
- Maltose + Maltohexaose → D-glucose + maltoheptaose in the cytosol. Amylomaltase (maltohexaose) (EC 2.4.1.25), encoded by Corynebacterium_kroppenstedtii_DNF00591__.RAST.CDS.116.
- H2O + Sucrose 6-phosphate → D-Fructose + D-Glucose 6-phosphate in the cytosol. beta-fructofuranosidase (EC 3.2.1.26), no gene assigned.
- D-Glucose 6-phosphate + UDPglucose → H+ + alpha,alpha-Trehalose 6-phosphate + UDP in the cytosol. alpha,alpha-trehalose-phosphate synthase (UDP-forming) (EC 2.4.1.15), encoded by Corynebacterium_kroppenstedtii_DNF00591__.RAST.CDS.1449.
- H2O + alpha,alpha-Trehalose 6-phosphate → phosphate + Trehalose in the cytosol. trehalose-phosphatase (EC 3.1.3.12), encoded by Corynebacterium_kroppenstedtii_DNF00591__.RAST.CDS.1447.
- H2O + Maltose 6-phosphate → D-Glucose 6-phosphate + D-glucose in the cytosol. maltose-6-phosphate hydrolase (EC 3.2.1.122), no gene assigned.

Genes: Corynebacterium_kroppenstedtii_DNF00591__.RAST.CDS.116, Corynebacterium_kroppenstedtii_DNF00591__.RAST.CDS.2066, Corynebacterium_kroppenstedtii_DNF00591__.RAST.CDS.1447, Corynebacterium_kroppenstedtii_DNF00591__.RAST.CDS.1449